# secondary metabolism > isoprenoids > terpenoids;secondary metabolism > isoprenoids > mevalonate pathway > geranyl diphosphate synthase;secondary metabolism > isoprenoids > non-mevalonate pathway

Organism: Chlamydomonas reinhardtii
Source: MapMan bin assignment (MapMan 3, JGI v5.5)

secondary metabolism > isoprenoids > terpenoids;secondary metabolism > isoprenoids > mevalonate pathway > geranyl diphosphate synthase;secondary metabolism > isoprenoids > non-mevalonate pathway > geranylgeranyl pyrophosphate synthase (1):
CHLRE_13g565650v5

Parent bin: secondary metabolism > isoprenoids > terpenoids;secondary metabolism > isoprenoids > mevalonate pathway > geranyl diphosphate synthase;secondary metabolism > isoprenoids
Child terms with annotated genes: secondary metabolism > isoprenoids > terpenoids;secondary metabolism > isoprenoids > mevalonate pathway > geranyl diphosphate synthase;secondary metabolism > isoprenoids > non-mevalonate pathway > geranylgeranyl pyrophosphate synthase (1)
